Galactose metabolism in Nonlabens arenilitoris

Class: Carbohydrate metabolism. Proteins placed by automatic annotation (unreviewed entries).

Member: UDP-glucose 4-epimerase (EC 5.1.3.2). Genes: BST92_03260 (A0A2S7U8T2)
  UDP-alpha-D-glucose = UDP-alpha-D-galactose [RHEA:22168]
